# Glycolysis / Gluconeogenesis - Mycoplasma nasistruthionis
KEGG pathway mnh00010
Organism: Mycoplasma nasistruthionis (Prokaryotes > Bacteria > Mycoplasmatota > Mycoplasma)
Derived from the reference map by orthology, which does not show that the pathway is active here.
Class: Metabolism > Carbohydrate metabolism

[Glycolysis (Embden-Meyerhof pathway), glucose => pyruvate (module M00001, partly present)]
(1) alpha-D-Glucose => alpha-D-Glucose 6-phosphate. Reaction R01786 or R02189 or R09085. No gene is listed for this step.
(2) alpha-D-Glucose 6-phosphate <=> D-Fructose 6-phosphate (R13199, EC 5.3.1.9). Catalysed by glucose-6-phosphate isomerase: FG904_00980, FG904_01310.
(3) D-Fructose 6-phosphate => D-Fructose 1,6-bisphosphate. Reaction R00756 or R05805. No gene is listed for this step.
(4) D-Fructose 1,6-bisphosphate <=> Glycerone phosphate + D-Glyceraldehyde 3-phosphate. Reaction R01068. No gene is listed for this step.
(5) Glycerone phosphate <=> D-Glyceraldehyde 3-phosphate. D-Glyceraldehyde 3-phosphate <=> Glycerone phosphate (R01015, EC 5.3.1.1). Catalysed by triosephosphate isomerase (TIM): FG904_00670.
(6) D-Glyceraldehyde 3-phosphate <=> 3-Phospho-D-glyceroyl phosphate. Reaction R01061 or R01063. No gene is listed for this step.
(7) 3-Phospho-D-glyceroyl phosphate <=> 3-Phospho-D-glycerate. ATP + 3-Phospho-D-glycerate <=> ADP + 3-Phospho-D-glyceroyl phosphate (R01512, EC 2.7.2.3). Catalysed by phosphoglycerate kinase: FG904_00310.
(8) 3-Phospho-D-glycerate <=> 2-Phospho-D-glycerate. 2-Phospho-D-glycerate <=> 3-Phospho-D-glycerate (R01518, EC 5.4.2.12). Catalysed by 2,3-bisphosphoglycerate-independent phosphoglycerate mutase: FG904_01970.
(9) 2-Phospho-D-glycerate <=> Phosphoenolpyruvate. 2-Phospho-D-glycerate <=> Phosphoenolpyruvate + H2O (R00658, EC 4.2.1.11). Catalysed by enolase 1/2/3: FG904_02450.
(10) Phosphoenolpyruvate => Pyruvate. ATP + Pyruvate <=> ADP + Phosphoenolpyruvate (R00200, EC 2.7.1.40). Catalysed by pyruvate kinase: pyk (FG904_02365).

[Further reactions]
  alpha-D-Glucose 6-phosphate <=> beta-D-Glucose 6-phosphate (R02739, EC 5.3.1.9). Catalysed by glucose-6-phosphate isomerase: FG904_00980, FG904_01310.
  alpha-D-Glucose 6-phosphate <=> beta-D-Fructose 6-phosphate (R02740, EC 5.3.1.9). Catalysed by glucose-6-phosphate isomerase: FG904_00980, FG904_01310.
  D-Glucose => alpha-D-Glucose 6-phosphate. Protein N(pi)-phospho-L-histidine + D-Glucose <=> Protein histidine + alpha-D-Glucose 6-phosphate (R02738, EC 2.7.1.199). Catalysed by sugar PTS system EIIA component: FG904_00765.
  Salicin => Salicin 6-phosphate. Protein N(pi)-phospho-L-histidine + Salicin <=> Protein histidine + Salicin 6-phosphate (R04394, EC 2.7.1.-). Catalysed by sugar PTS system EIIA component: FG904_00765.
  Arbutin => Arbutin 6-phosphate. Protein N(pi)-phospho-L-histidine + Arbutin <=> Protein histidine + Arbutin 6-phosphate (R05132, EC 2.7.1.-). Catalysed by sugar PTS system EIIA component: FG904_00765.
